Pathway: Purine metabolism - Cytophaga hutchinsonii
KEGG pathway chu00230
Organism: Cytophaga hutchinsonii (Prokaryotes > Bacteria > Bacteroidota > Cytophaga)
The steps and any description are KEGG's general ones. This genome's genes are matched to them by orthology.
Class: Metabolism > Nucleotide metabolism

De novo purine biosynthesis, PRPP + glutamine => IMP (module M00048, complete in this genome):
1. 5-Phospho-alpha-D-ribose 1-diphosphate + L-Glutamine => 5-Phosphoribosylamine. 5-Phosphoribosylamine + Diphosphate + L-Glutamate <=> L-Glutamine + 5-Phospho-alpha-D-ribose 1-diphosphate + H2O (R01072, EC 2.4.2.14). Catalysed by amidophosphoribosyltransferase: purF (CHU_2612).
2. 5-Phosphoribosylamine => 5'-Phosphoribosylglycinamide. ATP + 5-Phosphoribosylamine + Glycine <=> ADP + Orthophosphate + 5'-Phosphoribosylglycinamide (R04144, EC 6.3.4.13). Catalysed by phosphoribosylamine---glycine ligase: purD (CHU_0296).
3. 5'-Phosphoribosylglycinamide => 5'-Phosphoribosyl-N-formylglycinamide. 10-Formyltetrahydrofolate + 5'-Phosphoribosylglycinamide <=> Tetrahydrofolate + 5'-Phosphoribosyl-N-formylglycinamide (R04325, EC 2.1.2.2). Catalysed by phosphoribosylglycinamide formyltransferase 1: purN (CHU_3310).
4. 5'-Phosphoribosyl-N-formylglycinamide => 2-(Formamido)-N1-(5'-phosphoribosyl)acetamidine. ATP + 5'-Phosphoribosyl-N-formylglycinamide + L-Glutamine + H2O <=> ADP + Orthophosphate + 2-(Formamido)-N1-(5'-phosphoribosyl)acetamidine + L-Glutamate (R04463, EC 6.3.5.3). Catalysed by phosphoribosylformylglycinamidine synthase: purL (CHU_1667).
5. 2-(Formamido)-N1-(5'-phosphoribosyl)acetamidine => Aminoimidazole ribotide. ATP + 2-(Formamido)-N1-(5'-phosphoribosyl)acetamidine <=> ADP + Orthophosphate + Aminoimidazole ribotide (R04208, EC 6.3.3.1). Catalysed by phosphoribosylformylglycinamidine cyclo-ligase: purM (CHU_0126).
6. Aminoimidazole ribotide => 5-Carboxyamino-1-(5-phospho-D-ribosyl)imidazole. ATP + Aminoimidazole ribotide + HCO3- <=> ADP + Orthophosphate + 5-Carboxyamino-1-(5-phospho-D-ribosyl)imidazole (R07404, EC 6.3.4.18). Catalysed by 5-(carboxyamino)imidazole ribonucleotide synthase: purK (CHU_3733).
7. 5-Carboxyamino-1-(5-phospho-D-ribosyl)imidazole <=> 1-(5-Phospho-D-ribosyl)-5-amino-4-imidazolecarboxylate (R07405, EC 5.4.99.18). Catalysed by 5-(carboxyamino)imidazole ribonucleotide mutase: purE (CHU_3734).
8. 1-(5-Phospho-D-ribosyl)-5-amino-4-imidazolecarboxylate <=> 1-(5'-Phosphoribosyl)-5-amino-4-(N-succinocarboxamide)-imidazole. ATP + 1-(5-Phospho-D-ribosyl)-5-amino-4-imidazolecarboxylate + L-Aspartate <=> ADP + Orthophosphate + 1-(5'-Phosphoribosyl)-5-amino-4-(N-succinocarboxamide)-imidazole (R04591, EC 6.3.2.6). Catalysed by phosphoribosylaminoimidazole-succinocarboxamide synthase: purC (CHU_1912).
9. 1-(5'-Phosphoribosyl)-5-amino-4-(N-succinocarboxamide)-imidazole <=> 1-(5'-Phosphoribosyl)-5-amino-4-imidazolecarboxamide. 1-(5'-Phosphoribosyl)-5-amino-4-(N-succinocarboxamide)-imidazole <=> Fumarate + 1-(5'-Phosphoribosyl)-5-amino-4-imidazolecarboxamide (R04559, EC 4.3.2.2). Catalysed by adenylosuccinate lyase: purB (CHU_1563).
10. 1-(5'-Phosphoribosyl)-5-amino-4-imidazolecarboxamide => 1-(5'-Phosphoribosyl)-5-formamido-4-imidazolecarboxamide. 10-Formyltetrahydrofolate + 1-(5'-Phosphoribosyl)-5-amino-4-imidazolecarboxamide <=> Tetrahydrofolate + 1-(5'-Phosphoribosyl)-5-formamido-4-imidazolecarboxamide (R04560, EC 2.1.2.3). Catalysed by phosphoribosylaminoimidazolecarboxamide formyltransferase / IMP cyclohydrolase: purH (CHU_3309).
11. 1-(5'-Phosphoribosyl)-5-formamido-4-imidazolecarboxamide <=> IMP. IMP + H2O <=> 1-(5'-Phosphoribosyl)-5-formamido-4-imidazolecarboxamide (R01127, EC 3.5.4.10). Catalysed by phosphoribosylaminoimidazolecarboxamide formyltransferase / IMP cyclohydrolase: purH.

Guanine ribonucleotide biosynthesis, IMP => GDP,GTP (module M00050, complete in this genome):
1. IMP => Xanthosine 5'-phosphate. IMP + NAD+ + H2O <=> Xanthosine 5'-phosphate + NADH + H+ (R01130, EC 1.1.1.205). Catalysed by IMP dehydrogenase: guaB (CHU_0196).
2. Xanthosine 5'-phosphate => GMP. ATP + Xanthosine 5'-phosphate + Ammonia <=> AMP + Diphosphate + GMP (R01230, EC 6.3.5.2). Catalysed by GMP synthase (glutamine-hydrolysing): guaA (CHU_0934). Alternatively: ATP + Xanthosine 5'-phosphate + L-Glutamine + H2O <=> AMP + Diphosphate + GMP + L-Glutamate (R01231, EC 6.3.5.2). Catalysed by GMP synthase (glutamine-hydrolysing): guaA.
3. GMP <=> GDP. ATP + GMP <=> ADP + GDP (R00332, EC 2.7.4.8). Catalysed by guanylate kinase: gmk (CHU_0599).
4. GDP <=> GTP. ATP + GDP <=> ADP + GTP (R00330, EC 2.7.4.6). Catalysed by nucleoside-diphosphate kinase: ndk (CHU_3648).

Adenine ribonucleotide biosynthesis, IMP => ADP,ATP (module M00049, complete in this genome):
1. IMP => N6-(1,2-Dicarboxyethyl)-AMP. GTP + IMP + L-Aspartate <=> GDP + Orthophosphate + N6-(1,2-Dicarboxyethyl)-AMP (R01135, EC 6.3.4.4). Catalysed by adenylosuccinate synthase: purA (CHU_1701).
2. N6-(1,2-Dicarboxyethyl)-AMP => AMP. N6-(1,2-Dicarboxyethyl)-AMP <=> Fumarate + AMP (R01083, EC 4.3.2.2). Catalysed by adenylosuccinate lyase: purB.
3. AMP <=> ADP. ATP + AMP <=> 2 ADP (R00127, EC 2.7.4.3). Catalysed by adenylate kinase: adk (CHU_0068).
4. ADP <=> ATP. ATP + NDP <=> ADP + Nucleoside triphosphate (R00331, EC 2.7.4.6). Catalysed by nucleoside-diphosphate kinase: ndk.

Deoxyribonucleotide biosynthesis, ADP/GDP/CDP/UDP => dATP/dGTP/dCTP/dUTP (module M00053, complete in this genome):
1. ADP => dADP. dADP + Thioredoxin disulfide + H2O <=> Thioredoxin + ADP (R02017, EC 1.17.4.1). Catalysed by ribonucleoside-diphosphate reductase alpha chain: nrdA (CHU_0451); ribonucleoside-diphosphate reductase beta chain: nrdB (CHU_0452).
2. dADP <=> dATP. ATP + dADP <=> ADP + dATP (R01137, EC 2.7.4.6). Catalysed by nucleoside-diphosphate kinase: ndk.
3. New starting compound: GDP => dGDP. dGDP + Thioredoxin disulfide + H2O <=> GDP + Thioredoxin (R02019, EC 1.17.4.1). Catalysed by ribonucleoside-diphosphate reductase alpha chain: nrdA; ribonucleoside-diphosphate reductase beta chain: nrdB.
4. dGDP <=> dGTP. ATP + dGDP <=> ADP + dGTP (R01857, EC 2.7.4.6). Catalysed by nucleoside-diphosphate kinase: ndk.
5. New starting compound: CDP => dCDP. dCDP + Thioredoxin disulfide + H2O <=> Thioredoxin + CDP (R02024, EC 1.17.4.1). Catalysed by ribonucleoside-diphosphate reductase alpha chain: nrdA; ribonucleoside-diphosphate reductase beta chain: nrdB.
6. dCDP => dCTP. ATP + dCDP <=> ADP + dCTP (R02326, EC 2.7.4.6). Catalysed by nucleoside-diphosphate kinase: ndk.
7. New starting compound: UDP => dUDP. dUDP + Thioredoxin disulfide + H2O <=> Thioredoxin + UDP (R02018, EC 1.17.4.1). Catalysed by ribonucleoside-diphosphate reductase alpha chain: nrdA; ribonucleoside-diphosphate reductase beta chain: nrdB.
8. dUDP => dUTP. ATP + dUDP <=> ADP + dUTP (R02331, EC 2.7.4.6). Catalysed by nucleoside-diphosphate kinase: ndk.

Adenine ribonucleotide degradation, AMP => Urate (module M00958, partly present):
1. AMP => IMP. Reaction R00181. No gene is listed for this step.
2. IMP => Inosine. IMP + H2O <=> Inosine + Orthophosphate (R01126, EC 3.1.3.5). Catalysed by 5'/3'-nucleotidase: surE (CHU_0932).
3. From the substrate of step 1: AMP => Adenosine. AMP + H2O <=> Adenosine + Orthophosphate (R00183, EC 3.1.3.5). Catalysed by 5'/3'-nucleotidase: surE.
4. Adenosine => Inosine. Adenosine + H2O <=> Inosine + Ammonia (R01560, EC 3.5.4.4). Catalysed by purine-nucleoside/S-methyl-5'-thioadenosine phosphorylase / adenosine deaminase: CHU_1653.
5. Inosine <=> Hypoxanthine. Inosine + Orthophosphate <=> Hypoxanthine + alpha-D-Ribose 1-phosphate (R01863, EC 2.4.2.1). Catalysed by purine-nucleoside/S-methyl-5'-thioadenosine phosphorylase / adenosine deaminase: CHU_1653.
6. Hypoxanthine => Xanthine. Reaction R01768 or R01769. No gene is listed for this step.
7. Xanthine => Urate. Reaction R02103 or R02107. No gene is listed for this step.

Guanine ribonucleotide degradation, GMP => Urate (module M00959, partly present):
1. GMP => Guanosine. GMP + H2O <=> Guanosine + Orthophosphate (R01227, EC 3.1.3.5). Catalysed by 5'/3'-nucleotidase: surE.
2. Guanosine <=> Guanine. Guanosine + Orthophosphate <=> Guanine + alpha-D-Ribose 1-phosphate (R02147, EC 2.4.2.1). Catalysed by purine-nucleoside/S-methyl-5'-thioadenosine phosphorylase / adenosine deaminase: CHU_1653.
3. Guanine => Xanthine. Guanine + H2O <=> Xanthine + Ammonia (R01676, EC 3.5.4.3). Catalysed by guanine deaminase: guaD (CHU_2684).
4. Xanthine => Urate. Reaction R02103 or R02107. No gene is listed for this step.

Further reactions:
* D-Ribose 5-phosphate => 5-Phospho-alpha-D-ribose 1-diphosphate. ATP + D-Ribose 5-phosphate <=> AMP + 5-Phospho-alpha-D-ribose 1-diphosphate (R01049, EC 2.7.6.1). Catalysed by ribose-phosphate pyrophosphokinase: prsA (CHU_2422), prsA (CHU_2627).
* 1-(5'-Phosphoribosyl)-5-amino-4-imidazolecarboxamide <=> 5-Amino-4-imidazolecarboxyamide. 1-(5'-Phosphoribosyl)-5-amino-4-imidazolecarboxamide + Diphosphate <=> 5-Amino-4-imidazolecarboxyamide + 5-Phospho-alpha-D-ribose 1-diphosphate (R04378, EC 2.4.2.7). Catalysed by adenine phosphoribosyltransferase: apt (CHU_2005).
* AMP => Adenine. AMP + H2O <=> Adenine + D-Ribose 5-phosphate (R00182, EC 3.2.2.4). Catalysed by AMP nucleosidase: amn (CHU_1998).
* dAMP <=> dADP. ATP + dAMP <=> ADP + dADP (R01547, EC 2.7.4.3). Catalysed by adenylate kinase: adk.
* dAMP <=> Deoxyadenosine. dAMP + H2O <=> Deoxyadenosine + Orthophosphate (R02088, EC 3.1.3.5). Catalysed by 5'/3'-nucleotidase: surE.
* AMP <=> Adenine. AMP + Diphosphate <=> Adenine + 5-Phospho-alpha-D-ribose 1-diphosphate (R00190, EC 2.4.2.7). Catalysed by adenine phosphoribosyltransferase: apt.
* Adenosine <=> Adenine. Adenosine + Orthophosphate <=> Adenine + alpha-D-Ribose 1-phosphate (R01561, EC 2.4.2.1). Catalysed by purine-nucleoside/S-methyl-5'-thioadenosine phosphorylase / adenosine deaminase: CHU_1653.
* Xanthosine 5'-phosphate => Xanthosine. Xanthosine 5'-phosphate + H2O <=> Xanthosine + Orthophosphate (R02719, EC 3.1.3.5). Catalysed by 5'/3'-nucleotidase: surE.
* Urea => HCO3- + Ammonia. Urea + 2 H2O <=> HCO3- + 2 Ammonia (R13420, EC 3.5.1.5). Catalysed by urease subunit alpha: ureC (CHU_1261); urease subunit gamma/beta: ureA (CHU_1260).
* ATP => 3',5'-Cyclic AMP. ATP <=> 3',5'-Cyclic AMP + Diphosphate (R00089, EC 4.6.1.1). Catalysed by adenylate cyclase: CHU_0188.
* dGTP => dGMP. dGTP + H2O <=> dGMP + Diphosphate (R01855, EC 3.6.1.-). Catalysed by XTP/dITP diphosphohydrolase: yggV (CHU_0116).
* dGMP <=> Deoxyguanosine. dGMP + H2O <=> Deoxyguanosine + Orthophosphate (R01968, EC 3.1.3.5). Catalysed by 5'/3'-nucleotidase: surE.
* dGMP <=> dGDP. ATP + dGMP <=> ADP + dGDP (R02090, EC 2.7.4.8). Catalysed by guanylate kinase: gmk.
* N6-Succino-2-amino-2'-deoxyadenylate => dZMP. N6-Succino-2-amino-2'-deoxyadenylate <=> dZMP + Fumarate (R12851, EC 4.3.2.2). Catalysed by adenylosuccinate lyase: purB.
* dZMP => dZDP. dZMP + ATP <=> dZDP + ADP (R12852, EC 2.7.4.8). Catalysed by guanylate kinase: gmk.
* dZDP => dZTP. dZDP + ATP <=> dZTP + ADP (R12853, EC 2.7.4.6). Catalysed by nucleoside-diphosphate kinase: ndk.
* dGTP => Deoxyguanosine. dGTP + H2O <=> Deoxyguanosine + Triphosphate (R01856, EC 3.1.5.1). Catalysed by dGTPase: dgt (CHU_2101).
* GTP => Guanosine 3'-diphosphate 5'-triphosphate. ATP + GTP <=> AMP + Guanosine 3'-diphosphate 5'-triphosphate (R00429, EC 2.7.6.5). Catalysed by GTP diphosphokinase / guanosine-3',5'-bis(diphosphate) 3'-diphosphatase: relA (CHU_1704).
* Guanosine 3'-diphosphate 5'-triphosphate <=> Guanosine 3',5'-bis(diphosphate). Guanosine 3'-diphosphate 5'-triphosphate + H2O <=> Guanosine 3',5'-bis(diphosphate) + Orthophosphate (R03409, EC 3.6.1.11, 3.6.1.40). Catalysed by exopolyphosphatase / guanosine-5'-triphosphate,3'-diphosphate pyrophosphatase: CHU_1432, ppx (CHU_0316).
* Guanosine 3',5'-bis(diphosphate) <=> GDP. Guanosine 3',5'-bis(diphosphate) + H2O <=> GDP + Diphosphate (R00336, EC 3.1.7.2). Catalysed by GTP diphosphokinase / guanosine-3',5'-bis(diphosphate) 3'-diphosphatase: relA; guanosine-3',5'-bis(diphosphate) 3'-pyrophosphohydrolase: spoT (CHU_2390).
* GTP => 3',5'-Cyclic GMP. GTP <=> 3',5'-Cyclic GMP + Diphosphate (R00434, EC 4.6.1.1). Catalysed by adenylate cyclase: CHU_0188.
* IDP <=> ITP. ATP + IDP <=> ADP + ITP (R00722, EC 2.7.4.6). Catalysed by nucleoside-diphosphate kinase: ndk.
* ITP => IMP. ITP + H2O <=> IMP + Diphosphate (R00720, EC 3.6.1.66). Catalysed by XTP/dITP diphosphohydrolase: yggV.
* alpha-D-Ribose 1-phosphate <=> D-Ribose 5-phosphate (R01057, EC 5.4.2.2). Catalysed by phosphoglucomutase: pgm (CHU_0998).
* XTP => Xanthosine 5'-phosphate. XTP + H2O <=> Xanthosine 5'-phosphate + Diphosphate (R02720, EC 3.6.1.66). Catalysed by XTP/dITP diphosphohydrolase: yggV.
* dIDP <=> dITP. ATP + dIDP <=> ADP + dITP (R03530, EC 2.7.4.6). Catalysed by nucleoside-diphosphate kinase: ndk.
* dITP => 2'-Deoxyinosine 5'-phosphate. dITP + H2O <=> 2'-Deoxyinosine 5'-phosphate + Diphosphate (R03531, EC 3.6.1.66). Catalysed by XTP/dITP diphosphohydrolase: yggV.
* 3'-AMP => Adenosine. 3'-AMP + H2O <=> Adenosine + Orthophosphate (R01562, EC 3.1.3.6). Catalysed by 5'/3'-nucleotidase: surE.
* Guanosine 3'-phosphate => Guanosine. Guanosine 3'-phosphate + H2O <=> Guanosine + Orthophosphate (R02148, EC 3.1.3.6). Catalysed by 5'/3'-nucleotidase: surE.
* Sulfate => Adenylyl sulfate. ATP + Sulfate <=> Diphosphate + Adenylyl sulfate (R00529, EC 2.7.7.4). Catalysed by sulfate adenylyltransferase subunit 1: cysN (CHU_0635); sulfate adenylyltransferase subunit 2: cysD (CHU_0636).
* Adenylyl sulfate => 3'-Phosphoadenylyl sulfate. ATP + Adenylyl sulfate <=> ADP + 3'-Phosphoadenylyl sulfate (R00509, EC 2.7.1.25). Catalysed by adenylylsulfate kinase: cysC (CHU_0637).

Modules complete in this genome:
* De novo purine biosynthesis, PRPP + glutamine => IMP (M00048)
* Adenine ribonucleotide biosynthesis, IMP => ADP,ATP (M00049)
* Guanine ribonucleotide biosynthesis, IMP => GDP,GTP (M00050)
* Deoxyribonucleotide biosynthesis, ADP/GDP/CDP/UDP => dATP/dGTP/dCTP/dUTP (M00053)
* PRPP biosynthesis, ribose-5P => PRPP (M00005)
